Tessaracoccus aquimaris NSG39

Carbohydrate-active enzymes of this genome, by CAZy family (locus or protein name [GenBank protein]).
Taxonomy ID: 1332264
Lineage: cellular organisms; Bacteria; Bacillati; Actinomycetota; Actinomycetes; Propionibacteriales; Propionibacteriaceae; Tessaracoccus
Glycoside Hydrolases (GH) in 70 proteins; GlycosylTransferases (GT) in 29 proteins; Polysaccharide Lyases (PL) in 1 proteins; Carbohydrate Esterases (CE) in 5 proteins; Carbohydrate-Binding Modules (CBM) in 8 proteins

GH1
  BW730_11445 [AQP48008.1]
  BW730_01520 [AQP46433.1]
  BW730_08435 [AQP47514.1]
GH2
  BW730_09005 [AQP49286.1]
  BW730_07970 [AQP47440.1]
  BW730_02485 [AQP46574.1]
  BW730_10635 [AQP47880.1]
GH3
  BW730_02370 [AQP46553.1]
  BW730_11440 [AQP48007.1]
  BW730_12845 [AQP48259.1]
  BW730_08810 [AQP47576.1]
  BW730_02285 [AQP46543.1]
  BW730_12840 [AQP48258.1]
GH4
  BW730_09760 [AQP47732.1]
GH5
  BW730_02835 [AQP46627.1]
  BW730_17420 [AQP49010.1]
GH10
  BW730_10895 [AQP47926.1]
  BW730_07140 (fragment) [AQP47310.1]
GH13
  BW730_16740 [AQP48895.1]
  BW730_15910 [AQP48768.1]
  BW730_08920 [AQP47596.1]
  BW730_06490 [AQP47207.1]
  BW730_00675 [AQP46306.1]
  BW730_03505 [AQP46733.1]
GH13+CBM48+GH13
  BW730_11675 [AQP48047.1]
GH15
  BW730_00380 [AQP46259.1]
GH18
  BW730_02810 [AQP46622.1]
GH20
  BW730_16770 [AQP48900.1]
GH29
  BW730_09120 [AQP47631.1]
  BW730_16805 [AQP48907.1]
  BW730_10555 [AQP47867.1]
  BW730_10590 (fragment) [AQP49328.1]
GH32
  BW730_05585 [AQP47066.1]
GH36
  BW730_13565 [AQP48377.1]
GH38
  BW730_16190 [AQP48811.1]
  BW730_02840 [AQP46628.1]
GH42
  BW730_14435 [AQP48523.1]
GH43
  BW730_04405 [AQP46877.1]
  BW730_04380 [AQP46875.1]
GH43+CBM91
  BW730_11435 [AQP48006.1]
GH51
  BW730_04440 [AQP46883.1]
  BW730_04385 [AQP46876.1]
  BW730_13345 [AQP48340.1]
GH65
  BW730_02255 [AQP46538.1]
GH73
  BW730_01475 [AQP46425.1]
GH76
  BW730_00645 [AQP46300.1]
GH77
  BW730_09325 [AQP47662.1]
GH78
  BW730_02375 (fragment) [AQP46554.1]
  BW730_11430 [AQP49346.1]
GH85
  BW730_10610 [AQP47875.1]
GH88
  BW730_15030 [AQP48620.1]
GH92
  BW730_13295 [AQP49371.1]
GH94
  BW730_08780 [AQP47571.1]
GH95
  BW730_00980 [AQP46349.1]
GH112
  BW730_07300 [AQP47333.1]
GH114
  BW730_05565 [AQP47063.1]
GH116
  BW730_09520 [AQP47693.1]
GH123
  BW730_09645 (fragment) [AQP49303.1]
GH127
  BW730_04430 [AQP46882.1]
  BW730_12405 [AQP48180.1]
GH130
  BW730_06330 [AQP47186.1]
GH154
  BW730_15005 [AQP48616.1]
GH172
  BW730_09545 [AQP47697.1]
GH183
  BW730_09540 [AQP47696.1]
GH184
  BW730_05785 [AQP47097.1]
  BW730_01975 [AQP46493.1]
  BW730_10340 [AQP47834.1]
  BW730_14275 [AQP48500.1]
GT2
  BW730_09390 [AQP47672.1]
  BW730_09425 (fragment) [AQP49295.1]
  BW730_16025 [AQP48786.1]
  BW730_05455 [AQP47046.1]
  BW730_12210 [AQP49356.1]
GT4
  BW730_16465 (fragment) [AQP48848.1]
  BW730_16050 [AQP48791.1]
  BW730_00705 [AQP49117.1]
  BW730_12380 [AQP48175.1]
  BW730_10135 [AQP47798.1]
  BW730_05300 [AQP47018.1]
  BW730_16095 [AQP48799.1]
  BW730_05100 [AQP46986.1]
  BW730_00720 [AQP46312.1]
  BW730_16070 [AQP48795.1]
  BW730_16080 [AQP48797.1]
  BW730_10250 [AQP49317.1]
  BW730_00215 (fragment) [AQP46232.1]
  BW730_00425 [AQP46267.1]
GT20
  BW730_04640 [AQP46913.1]
GT35
  BW730_16745 [AQP49437.1]
GT39
  BW730_11345 [AQP49343.1]
GT51
  BW730_17690 [AQP49054.1]
  BW730_15175 [AQP48644.1]
GT87
  BW730_01595 [AQP49132.1]
  BW730_15210 [AQP49405.1]
GT119
  BW730_07820 [AQP49264.1]
  BW730_12240 [AQP48150.1]
GTnc
  BW730_16005 [AQP49421.1]
PL8
  BW730_12375 [AQP48174.1]
CE4
  BW730_11865 [AQP48079.1]
CE7
  BW730_17035 [AQP48948.1]
CE9
  BW730_11610 [AQP48035.1]
CE14
  BW730_11005 [AQP47940.1]
  BW730_12735 [AQP49361.1]
CBM5+CBM5
  BW730_13425 [AQP48354.1]
CBM32
  BW730_16945 [AQP48933.1]
CBM48+GH13
  BW730_06515 [AQP47210.1]
  BW730_06485 [AQP47206.1]
CBM50
  BW730_14345 [AQP48511.1]
CBM50+CBM50
  BW730_13105 [AQP48302.1]